One subsystem of 138300.6 (emmamglass/ProbioticsAndWomensHealth), a genome-scale metabolic model of Kytococcus schroeteri: 12 reactions and 17 genes.
The model file names no subsystems; reactions are grouped by the subsystem or pathway that their identifiers have in BiGG, VMH, KEGG or MetaCyc, so a group may be only a fragment of its pathway.
Gene identifiers with a prefix, such as mtuh:I917_06110, appear to be sequence matches in KEGG and can belong to other species.

1. Molybdenum Cofactor Biosynthesis Protein 1, EC 4.1.99.18
   H2O + GTP -> 8-amino-2,12,12-trihydroxy-4,4a,5a,6,9,10,11,11a,12,12a-decahydro-[1,3,2]dioxaphosphinino[4',5':5,6]pyrano[3,2-g]pteridine 2-oxide + PPi + H+  (cytosol)
   Genes: mtuh:I917_06110 or kse:Ksed_19300

2. Aminodeoxychorismate Synthase, EC 2.6.1.85
   L-Glutamine + Chorismate <-> ADC + L-Glutamate  (cytosol)
   Genes: nda:Ndas_1766 or rha:RHA1_ro06665 or cvt:B843_01220 or glu:F0M17_12485

3. 7,8-dihydrofolate synthetase, EC 6.3.2.12, 6.3.2.17
   ATP + L-Glutamate + Dihydropteroate -> Dihydrofolate + ADP + Phosphate + H+  (cytosol)
   Genes: kse:Ksed_09160

4. Gtp 8,9-Hydrolase, EC 3.5.4.16
   H2O + GTP -> Formamidopyrimidine nucleoside triphosphate + H+  (cytosol)
   Genes: kse:Ksed_24770 or euu:ADJ67_04210

5. Formamidopyrimidine Nucleoside Triphosphate Amidohydrolase, EC 3.5.4.16
   H2O + Formamidopyrimidine nucleoside triphosphate <-> 2,5-Diaminopyrimidine nucleoside triphosphate + Formate + H+  (cytosol)
   Genes: kse:Ksed_24770 or euu:ADJ67_04210

6. 2,5-Diaminopyrimidine Nucleoside Triphosphate Mutase, EC 3.5.4.16
   2,5-Diaminopyrimidine nucleoside triphosphate <-> 2,5-Diamino-6-(5'-triphosphoryl-3',4'-trihydroxy-2'-oxopentyl)- amino-4-oxopyrimidine  (cytosol)
   Genes: kse:Ksed_24770 or euu:ADJ67_04210

7. 2-Amino-4-Hydroxy-6-(Erythro-1,2,3-Trihydroxypropyl) Dihydropteridine Triphosphate Hydrolase, EC 3.5.4.16
   2,5-Diamino-6-(5'-triphosphoryl-3',4'-trihydroxy-2'-oxopentyl)- amino-4-oxopyrimidine -> H2O + 7,8-Dihydroneopterin 3'-triphosphate  (cytosol)
   Genes: kse:Ksed_24770 or euu:ADJ67_04210

8. 2-Amino-4-Hydroxy-6-(Erythro-1,2,3-Trihydroxypropyl) Dihydropteridine Triphosphate Phosphohydrolase (Alkaline Optimum), EC 3.1.3.1
   7,8-Dihydroneopterin 3'-triphosphate + 3 H2O -> Dihydroneopterin + 3 Phosphate + 2 H+  (cytosol)
   Genes: apac:S7S_11735 or bsau:DWV08_11715 or llm:llmg_1854 or kfv:AS188_02500 or kse:Ksed_17510 or kse:Ksed_01060

9. Dihydroneopterin Aldolase, EC 4.1.2.25
   Dihydroneopterin <-> Glycolaldehyde + 6-hydroxymethyl dihydropterin  (cytosol)
   Genes: kse:Ksed_24750

10. 2-Amino-4-hydroxy-6-hydroxymethyl-7,8-dihydropteridine:4-, EC 2.5.1.15
   6-hydroxymethyl dihydropterin + ABEE <-> H2O + Dihydropteroate  (cytosol)
   Genes: kse:Ksed_24760

11. 2-amino-4-hydroxy-6-hydroxymethyldihydropteridine diphosphokinase, EC 2.7.6.3
   ATP + 6-hydroxymethyl dihydropterin <-> AMP + 2 H+ + 2-Amino-4-hydroxy-6-hydroxymethyl-7-8-dihydropteridinediphosphate  (cytosol)
   Genes: kse:Ksed_24750

12. (2-amino-4-hydroxy-7,8-dihydropteridin-6-yl)methyl-diphosphate:4-aminobenzoate 2-amino-4-hydroxydihydropteridine-6-methenyltransferase, EC 2.5.1.15
   ABEE + 2-Amino-4-hydroxy-6-hydroxymethyl-7-8-dihydropteridinediphosphate -> Dihydropteroate + PPi  (cytosol)
   Genes: kse:Ksed_24760

Subsystem: Folate biosynthesis